Autophagy - other - Cornus florida (flowering dogwood)
KEGG pathway cflo04136
Organism: Cornus florida (flowering dogwood) (Eukaryotes > Plants > Eudicots > Dogwood family)
The steps and any description are KEGG's general ones. This genome's genes are matched to them by orthology.
Only part of this genome's gene assignments is listed here.
Class: Cellular Processes > Transport and catabolism

Autophagy is a degradative pathway for the removal of cytoplasmic materials in eukaryotic cells, and is characterized by the formation of a double-membrane structure called the autophagosome, either in a housekeeping capacity or during stress and senescence. The process of autophagy could be divided into several stages: induction, vesicle nucleation, elongation and closure, and fusion and digestion. Most essential autophagic machineries are conserved throughout eukaryotes (see map04140 for animals and map04138 for fungi). This map is for other eukaryotes including plants and protists, where autophagy related genes (ATGs) play similar roles in the life cycle. However, autophagy has been relatively less studied in lower eukaryotes.

## Interactions and regulation (reference wiring, genes placed by orthology)
* 132293593 [ULK2] activates 132312841 [ATG13].
* 132303070 [PIK3C3] activates 1-Phosphatidyl-D-myo-inositol by phosphorylation.
* 132266426 [ATG5] binds 132304511 [ATG12].
* 132303810 [ATG16L1] binds the complex of 132304511 [ATG12] + 132266426 [ATG5].
* The complex of 132303810 [ATG16L1] + 132304511 [ATG12] + 132266426 [ATG5] indirectly activates 132299136 [GABARAP] group (132299136 [GABARAP], 132304029 [GABARAP], 132307368 [GABARAP], 132308416 [GABARAP]).
* The complex of 132303810 [ATG16L1] + 132304511 [ATG12] + 132266426 [ATG5] activates 132312548 [ATG3].
* 132312548 [ATG3] activates 132299136 [GABARAP] group.
* 132309827 [ATG7] activates 132304511 [ATG12] and 132299136 [GABARAP] group.

## Genes
* 132303070: phosphatidylinositol 3-kinase [K00914; EC 2.7.1.137]
* 132293593: serine/threonine-protein kinase ULK2 [K08269; EC 2.7.11.1]
* 132312841: autophagy-related protein 13 [K08331]
* 132280146: phosphoinositide-3-kinase, regulatory subunit 4 [K08333; EC 2.7.11.1]
* 132276777: beclin [K08334]
* 132304511: ubiquitin-like protein ATG12 [K08336]
* 132309827: ubiquitin-like modifier-activating enzyme ATG7 [K08337]
* 132266426: autophagy-related protein 5 [K08339]
* 132299136: autophagy-related protein 8f [K08341]
* 132304029: autophagy-related protein 8f-like [K08341]
* 132307368: autophagy-related protein 8C-like [K08341]
* 132308416: autophagy-related protein 8C-like [K08341]
* 132312548: ubiquitin-like-conjugating enzyme ATG3 [K08343]
* 132271596: immunoglobulin-binding protein 1 [K17606]
* 132303810: autophagy-related protein 16-1 [K17890]
* 132306820: autophagy-related protein 9 [K17907]
* 132279590: autophagy-related protein 18 [K17908]
